Organism: Ruficoccus ZRK36, genome GCF_019603315.1 (Verrucomicrobiota); 8 of 12 orthologous groups of one pathway present.

- AtpA, FoF1-type ATP synthase, alpha subunit (COG0056; EC 7.1.2.2): K0V07_RS03890 (WP_220623227.1, 514 aa)
  ATP + H2O + 4 H(+)(in) = ADP + phosphate + 5 H(+)(out)
- AtpD, FoF1-type ATP synthase, beta subunit (COG0055; EC 7.1.2.2): K0V07_RS03900 (WP_220623229.1, 472 aa)
  ATP + H2O + 4 H(+)(in) = ADP + phosphate + 5 H(+)(out)
- AtpG, FoF1-type ATP synthase, gamma subunit (COG0224; EC 7.1.2.2): K0V07_RS03895 (WP_220623228.1, 291 aa)
  ATP + H2O + 4 H(+)(in) = ADP + phosphate + 5 H(+)(out)
- AtpH, FoF1-type ATP synthase, delta subunit (COG0712; EC 7.1.2.2): K0V07_RS03885 (WP_220623226.1, 134 aa)
  ATP + H2O + 4 H(+)(in) = ADP + phosphate + 5 H(+)(out)
- AtpC, FoF1-type ATP synthase, epsilon subunit (COG0355; EC 7.1.2.2): K0V07_RS03905 (WP_220623230.1, 137 aa)
  ATP + H2O + 4 H(+)(in) = ADP + phosphate + 5 H(+)(out)
- AtpB, FoF1-type ATP synthase, membrane subunit a (COG0356; EC 7.1.2.2): K0V07_RS03870 (WP_220623223.1, 315 aa)
  ATP + H2O + 4 H(+)(in) = ADP + phosphate + 5 H(+)(out)
- AtpF, FoF1-type ATP synthase, membrane subunit b or b' (COG0711; EC 7.1.2.2): K0V07_RS03880 (WP_220623225.1, 193 aa)
  ATP + H2O + 4 H(+)(in) = ADP + phosphate + 5 H(+)(out)
- AtpE, FoF1-type ATP synthase, membrane subunit c/Archaeal/vacuolar-type H+-ATPase, subunit K (COG0636; EC 7.1.2.2): K0V07_RS03875 (WP_220623224.1, 72 aa)
  ATP + H2O + 4 H(+)(in) = ADP + phosphate + 5 H(+)(out)
Not found in this genome: AtpI (COG3312), AtpZ (COG5336), Atp1 (COG5756), AtpR (COG5757)

Pathway or system: FoF1-type ATP synthase.
